Phosphate and sulfur in Actinokineospora inagensis DSM 44258
Subsystem of EMBL GEMs Actinokineospora inagensis DSM 44258, a genome-scale metabolic model of Actinokineospora inagensis DSM 44258. It holds 3 reactions and 1 gene.
The model file names no subsystems; reactions are grouped by the subsystem or pathway that their identifiers have in BiGG, VMH, KEGG or MetaCyc, so a group may be only a fragment of its pathway.

1. FmnRD dependent monooxygenase  methanesulfonate (FDMO_1)
   Methanesulfonate + O2 + Flavin mononucleotide reduced => Formaldehyde + FMN + H+ + H2O + Sulfite  (cytosol)
   Genes: WP_026422157.1

2. FMN dependent monooxygenase  hexanesulfonate (FDMO3_1)
   O2 + Flavin mononucleotide reduced + Hexanesulfonate => FMN + H+ + H2O + Sulfite + Hexanal  (cytosol)
   Genes: WP_026422157.1

3. FMN dependent monooxygenase  taurine (FDMO4_1)
   O2 + Taurine + Flavin mononucleotide reduced => FMN + H+ + H2O + Sulfite + Aminoacetaldehyde  (cytosol)
   Genes: WP_026422157.1